L-threonine degradation via oxydo-reductase pathway in Paraburkholderia dinghuensis

Class: Amino-acid degradation. Proteins placed by automatic annotation (unreviewed entries).

Sub-pathway: glycine from L-threonine
Step 1 of 2: L-threonine 3-dehydrogenase (EC 1.1.1.103). Genes: tdh (D1Y85_19840, A0A3N6N080)
  L-threonine + NAD(+) = (2S)-2-amino-3-oxobutanoate + NADH + H(+) [RHEA:13161]
Step 2 of 2: glycine C-acetyltransferase (EC 2.3.1.29). Genes: kbl (D1Y85_19845, A0A3N6N4N8)
  glycine + acetyl-CoA = (2S)-2-amino-3-oxobutanoate + CoA [RHEA:20736]
